N-acetylneuraminate degradation in Scandinavium goeteborgense

Class: Amino-sugar metabolism. Proteins placed by automatic annotation (unreviewed entries).

Sub-pathway: D-fructose 6-phosphate from N-acetylneuraminate
Step 1 of 5: N-acetylneuraminate lyase (EC 4.1.3.3). Genes: nanA (EC847_106169, A0A4R6EI35)
  aceneuramate = aldehydo-N-acetyl-D-mannosamine + pyruvate [RHEA:23296]
Step 3 of 5: N-acylglucosamine-6-phosphate 2-epimerase (EC 5.1.3.9). Genes: nanE (EC847_106167, A0A4R6EI37)
  an N-acyl-D-glucosamine 6-phosphate = an N-acyl-D-mannosamine 6-phosphate [RHEA:23932]
Step 5 of 5: glucosamine-6-phosphate deaminase (EC 3.5.99.6). Genes: nagB (EC847_101861, A0A4R6F0X8)
  alpha-D-glucosamine 6-phosphate + H2O = beta-D-fructose 6-phosphate + NH4(+) [RHEA:12172]
